A KEGG organism pathway
Organism: Syntrophothermus lipocalidus (Prokaryotes > Bacteria > Clostridia > Syntrophothermus)
Projected from a reference pathway through KEGG orthologs, so not all of it need apply to this organism.

## Reaction sequence 1 (genes listed for only part of it)
1) Malonyl-[acyl-carrier protein] => Malonyl-[acp] methyl ester. Reaction R09543. No gene is listed for this step.
2) Malonyl-[acp] methyl ester => 3-Ketoglutaryl-[acp] methyl ester. Malonyl-[acp] methyl ester + Malonyl-[acyl-carrier protein] <=> 3-Ketoglutaryl-[acp] methyl ester + CO2 + Acyl-carrier protein (R10115, EC 2.3.1.179). Catalysed by 3-oxoacyl-[acyl-carrier-protein] synthase II: Slip_1445.
3) 3-Ketoglutaryl-[acp] methyl ester => 3-Hydroxyglutaryl-[acp] methyl ester. 3-Ketoglutaryl-[acp] methyl ester + NADPH + H+ <=> 3-Hydroxyglutaryl-[acp] methyl ester + NADP+ (R10116, EC 1.1.1.100). Catalysed by 3-oxoacyl-[acyl-carrier protein] reductase: Slip_0484, Slip_1447.
4) 3-Hydroxyglutaryl-[acp] methyl ester => Enoylglutaryl-[acp] methyl ester. 3-Hydroxyglutaryl-[acp] methyl ester <=> Enoylglutaryl-[acp] methyl ester + H2O (R10117, EC 4.2.1.59). Catalysed by 3-hydroxyacyl-[acyl-carrier-protein] dehydratase: Slip_1444.
5) Enoylglutaryl-[acp] methyl ester => Glutaryl-[acp] methyl ester. Reaction R10118. No gene is listed for this step.
6) Glutaryl-[acp] methyl ester => 3-Ketopimeloyl-[acp] methyl ester. Glutaryl-[acp] methyl ester + Malonyl-[acyl-carrier protein] <=> 3-Ketopimeloyl-[acp] methyl ester + CO2 + Acyl-carrier protein (R10119, EC 2.3.1.179). Catalysed by 3-oxoacyl-[acyl-carrier-protein] synthase II: Slip_1445.
7) 3-Ketopimeloyl-[acp] methyl ester => 3-Hydroxypimeloyl-[acp] methyl ester. 3-Ketopimeloyl-[acp] methyl ester + NADPH + H+ <=> 3-Hydroxypimeloyl-[acp] methyl ester + NADP+ (R10120, EC 1.1.1.100). Catalysed by 3-oxoacyl-[acyl-carrier protein] reductase: Slip_0484, Slip_1447.
8) 3-Hydroxypimeloyl-[acp] methyl ester => Enoylpimeloyl-[acp] methyl ester. 3-Hydroxypimeloyl-[acp] methyl ester <=> Enoylpimeloyl-[acp] methyl ester + H2O (R10121, EC 4.2.1.59). Catalysed by 3-hydroxyacyl-[acyl-carrier-protein] dehydratase: Slip_1444.
9) Enoylpimeloyl-[acp] methyl ester => Pimeloyl-[acyl-carrier protein] methyl ester. Reaction R10122. No gene is listed for this step.
10) Pimeloyl-[acyl-carrier protein] methyl ester => Pimeloyl-[acyl-carrier protein]. Reaction R09725. No gene is listed for this step.

## Further reactions
- Dethiobiotin => Biotin. Dethiobiotin + Sulfur donor + 2 S-Adenosyl-L-methionine + 2 e- + 2 H+ <=> Biotin + 2 L-Methionine + 2 5'-Deoxyadenosine (R01078, EC 2.8.1.6). Catalysed by biotin synthase: Slip_0121.
- Biotin => Biotinyl-5'-AMP. ATP + Biotin <=> Diphosphate + Biotinyl-5'-AMP (R01074, EC 6.3.4.15). Catalysed by BirA family transcriptional regulator, biotin operon repressor / biotin---[acetyl-CoA-carboxylase] ligase: Slip_1287.
- Biotinyl-5'-AMP => Holo-[carboxylase]. Biotinyl-5'-AMP + Apo-[carboxylase] <=> AMP + Holo-[carboxylase] (R05145, EC 6.3.4.15). Catalysed by BirA family transcriptional regulator, biotin operon repressor / biotin---[acetyl-CoA-carboxylase] ligase: Slip_1287.

Name of this pathway: Biotin metabolism - Syntrophothermus lipocalidus
KEGG pathway slp00780
Class: Metabolism > Metabolism of cofactors and vitamins

Biotin (vitamin H or vitamin B7) is the essential cofactor of biotin-dependent carboxylases, such as pyruvate carboxylase and acetyl-CoA carboxylase. Mammals cannot synthesize biotin, while in bacteria, fungi, and plants it is synthesized from pimelate thioester through different pathways. In E. coli and many organisms, pimelate thioester is derived from malonyl-ACP. The pathway starts with the methylation to malonyl-ACP methyl ester, followed by the fatty acid chain elongation cycle to form pimeloyl-ACP methyl ester, which is then demethylated to form pimeloyl-ACP. Pimeloyl-ACP is converted to biotin through the final four steps in the biotin bicyclic ring assembly, which are conserved among biotin-producing organisms. In B. subtilis, biotin is derived from pimeloyl-ACP formed by oxidative cleavage of long-chain acyl-ACPs. Some bacteria synthesize biotin from pimeloyl-CoA derived from pimelate. Biotin is covalently attached to biotin-dependent carboxylase by biotin protein ligase, also known as holocarboxylase synthase in mammals, to form an active holocarboxylase. After degradation of the biotinylated carboxylase into biocytin, it is further degraded by biotinidase to release free biotin, which is recycled in holocarboxylase synthesis. Biotin is catabolized by beta-oxidation of the valeric acid side chain or oxidation of sulfur in the heterocyclic ring.
